Protein modification > glycosylation
Actinidia chinensis, MapMan bin assignment (PLAZA 5.0)

Identifier: 18.1
Parent bin: Protein modification
Child terms with annotated genes: Protein modification > glycosylation > N-linked glycosylation (76); Protein modification > glycosylation > O-linked glycosylation (24); Protein modification > glycosylation > C-linked glycosylation (2)

Protein modification > glycosylation > N-linked glycosylation (76):
Actinidia00105, Actinidia00437, Actinidia00502, Actinidia00577, Actinidia00642, Actinidia00915, Actinidia02659, Actinidia02894, Actinidia02980, Actinidia03704, Actinidia03705, Actinidia05042, Actinidia05713, Actinidia05834, Actinidia06049, Actinidia06586, Actinidia06763, Actinidia07305, Actinidia07868, Actinidia09046, Actinidia09442, Actinidia09536, Actinidia09537, Actinidia09538, Actinidia09803,
Actinidia12571, Actinidia13047, Actinidia13138, Actinidia13585, Actinidia13878, Actinidia14011, Actinidia14779, Actinidia14785, Actinidia15516, Actinidia17067, Actinidia17633, Actinidia17822, Actinidia18135, Actinidia18802, Actinidia18833, Actinidia18837, Actinidia18841, Actinidia19506, Actinidia20042, Actinidia20436, Actinidia20473, Actinidia20576, Actinidia20697, Actinidia21875, Actinidia23338,
Actinidia24335, Actinidia24991, Actinidia25417, Actinidia25800, Actinidia26464, Actinidia26757, Actinidia26947, Actinidia27958, Actinidia30052, Actinidia30157, Actinidia30158, Actinidia30740, Actinidia30939, Actinidia31721, Actinidia31898, Actinidia32660, Actinidia33916, Actinidia34345, Actinidia34704, Actinidia35211, Actinidia36541, Actinidia37517, Actinidia37921, Actinidia38142, Actinidia38799,
Actinidia39193

Protein modification > glycosylation > O-linked glycosylation (24):
Actinidia01405 Actinidia23081 Actinidia01177 Actinidia04015 Actinidia03911 Actinidia01250 Actinidia00516 Actinidia05402 Actinidia00518 Actinidia14100 Actinidia33786 Actinidia06236 Actinidia08614 Actinidia35820 Actinidia34184 Actinidia22378 Actinidia34972 Actinidia20848 Actinidia07478 Actinidia15311 Actinidia10156 Actinidia14051 Actinidia22559 Actinidia19064

Protein modification > glycosylation > C-linked glycosylation (2):
Actinidia17576, Actinidia26242
